AGORA2 Stoquefichus massiliensis AP9: Exchange/demand reaction
Organism: Stoquefichus massiliensis AP9
116 reactions and 112 genes.

1. Demand for ATP, Cytosolic
   ATP + H2O => ADP + H+ + phosphate  (cytosol)

2. DNA replication
   => DNA replication  (cytosol)
   Genes: (g.208018.CDS.1773 or g.208018.CDS.2850 or g.208018.CDS.2656) and g.208018.CDS.2065 and (g.208018.CDS.902 or g.208018.CDS.3028) and g.208018.CDS.1929 and g.208018.CDS.1406 and (g.208018.CDS.2488 or g.208018.CDS.2375) and g.208018.CDS.3476 and g.208018.CDS.2491 and g.208018.CDS.1460 and g.208018.CDS.2534 and g.208018.CDS.2295 and g.208018.CDS.2869 and unknown gene and g.208018.CDS.1510 and g.208018.CDS.598 and g.208018.CDS.2683 and g.208018.CDS.2350 and g.208018.CDS.1249 and g.208018.CDS.644 and g.208018.CDS.581 and g.208018.CDS.66 and g.208018.CDS.825 and g.208018.CDS.114

3. Protein biosynthesis
   => Protein biosynthesis  (cytosol)
   Genes: g.208018.CDS.3405 and g.208018.CDS.3205 and g.208018.CDS.1033 and g.208018.CDS.3433 and g.208018.CDS.2985 and g.208018.CDS.3372 and g.208018.CDS.375 and g.208018.CDS.3137 and g.208018.CDS.989 and g.208018.CDS.1529 and g.208018.CDS.2452 and g.208018.CDS.2957 and g.208018.CDS.2875 and g.208018.CDS.2916 and g.208018.CDS.3132 and g.208018.CDS.3292 and g.208018.CDS.2987 and g.208018.CDS.2920 and g.208018.CDS.1738 and g.208018.CDS.193 and g.208018.CDS.669 and g.208018.CDS.3071 and g.208018.CDS.2210 and g.208018.CDS.3022 and unknown gene and g.208018.CDS.3240 and g.208018.CDS.2307 and g.208018.CDS.3485 and g.208018.CDS.2361 and g.208018.CDS.2446 and g.208018.CDS.212 and g.208018.CDS.3233 and g.208018.CDS.2394 and g.208018.CDS.3344 and g.208018.CDS.1311 and unknown gene and g.208018.CDS.68 and g.208018.CDS.3143 and (g.208018.CDS.2304 or g.208018.CDS.1378) and g.208018.CDS.1829 and g.208018.CDS.3134 and g.208018.CDS.262 and g.208018.CDS.609 and g.208018.CDS.122 and g.208018.CDS.1562 and g.208018.CDS.1376 and g.208018.CDS.2629 and (g.208018.CDS.3080 or g.208018.CDS.388) and g.208018.CDS.211 and g.208018.CDS.2765 and g.208018.CDS.1320 and g.208018.CDS.889 and g.208018.CDS.2577 and g.208018.CDS.1159 and g.208018.CDS.3300 and g.208018.CDS.3484 and g.208018.CDS.3228 and unknown gene and g.208018.CDS.78 and g.208018.CDS.588 and g.208018.CDS.2594 and g.208018.CDS.3298 and g.208018.CDS.1117 and g.208018.CDS.3151 and g.208018.CDS.290 and g.208018.CDS.3231 and g.208018.CDS.2342 and g.208018.CDS.2340 and g.208018.CDS.1299 and g.208018.CDS.934 and unknown gene and g.208018.CDS.2686 and g.208018.CDS.3313 and g.208018.CDS.1098 and g.208018.CDS.3324 and g.208018.CDS.2769 and g.208018.CDS.3273

4. RNA transcription
   => RNA transcription  (cytosol)
   Genes: g.208018.CDS.2001 and g.208018.CDS.1642 and (g.208018.CDS.908 or g.208018.CDS.642) and unknown gene and g.208018.CDS.1087 and g.208018.CDS.1891 and g.208018.CDS.1625 and unknown genes and g.208018.CDS.3103 and g.208018.CDS.3035 and g.208018.CDS.525 and g.208018.CDS.250

Boundary reactions, cytosol, leaves the system: 5-Methylthio-D-ribose; Hydroquinone; L-homocysteine; teichuronic acid (GlcA + GalNac, 45 repeating unit).

Boundary reactions, cytosol, both ways: 4,5-dihydroxy-2,3-pentanedione; Produced biomass; Peptidoglycan polymer (n-1 subunits).

Boundary reactions, extracellular space, both ways: 1,2-Diacyl-sn-glycerol (dioctadecanoyl, n-C18:0); Acetaldehyde; N-acetyl-D-glucosamine; Adenosylcobalamin; L-alanyl-L-aspartate; L-alanyl-L-glutamine; L-alanyl-L-glutamate; L-alanylglycine; L-alanyl-L-histidine; L-alanyl-L-leucine; L-alanyl-L-threonine; L-arabinose; Arbutin; Arsenobetaine; Biotin; calcium(2+); Cob(I)alamin; Cob(II)alamin; Cadmium; cellobiose; L-cysteinylglycine; Chloride; Carbon dioxide; Co2+; chromate; Cu2+; Dextrin; 2-deoxy-D-ribose; Ethanol; Fe2+; Fe3+; Folate; Formate; D-Fructose; galactitol; D-Glucosamine; D-glucose; L-glutamine; L-glutamate; Glycyl-L-asparagine; Glycyl-L-aspartate; glycine betaine; Glycerol 3-phosphate; Gly-Cys; Glycyl-L-glutamine; Glycyl-L-glutamate; Glycylleucine; Glycyl-L-methionine; Glycylphenylalanine; Glycylproline; Glycyl-L-tyrosine; Guanine; proton; Water; Hg2+; Hypoxanthine; L-isoleucine; potassium; L-leucine; Maltose; D-Mannose; mannotriose (beta-1,4); Melibiose; D-Methionine; L-methionine; L-methionyl-L-alanine; L-Methionine Sulfoxide; magnesium; Mn2+; D-Mannitol; Menaquinone 7; Sodium; Nicotinate; Ammonium; Nitrate; O2; Lead; L-phenylalanine; Protoheme; hydrogenphosphate; (R)-Pantothenate; Phenylpropanoate; L-proline; Putrescine; Pyridoxamine; Pyridoxal; Pyridoxine; D-ribose; Riboflavin; Salicin; D-glucitol; Siroheme; sulfate; Spermidine; Stachyose; Succinate; Sucrose; Taurine; Thiamin; Trehalose; L-tryptophan; L-tyrosine; uracil; L-valine; Zinc.